DTMP biosynthesis via salvage pathway in Gorilla gorilla gorilla

Class: Pyrimidine metabolism. Proteins placed by automatic annotation (unreviewed entries).

Sub-pathway: dTMP from thymine
Step 1 of 2: thymidine phosphorylase (EC 2.4.2.4); pyrimidine-nucleoside phosphorylase (EC 2.4.2.2). Genes: TYMP (G3R5X9)
  thymidine + phosphate = 2-deoxy-alpha-D-ribose 1-phosphate + thymine [RHEA:16037]
